Organism: Microlunatus soli. Proteins placed by automatic annotation (unreviewed entries).

Member: cytochrome-c oxidase (EC 7.1.1.9). Genes: SAMN04489812_0383 (A0A1H1N4T5), SAMN04489812_0987 (A0A1H1PQK9)
  4 Fe(II)-[cytochrome c] + O2 + 8 H(+)(in) = 4 Fe(III)-[cytochrome c] + 2 H2O + 4 H(+)(out) [RHEA:11436]

Pathway: oxidative phosphorylation (energy metabolism) in Microlunatus soli.
